Organism: Secale cereale
Source: MapMan bin assignment (PLAZA 5.0)

Genes assigned to this bin (1):
- GWHGASIY020255

MapMan bin: RNA processing > mRNA silencing > miRNA pathway > DCL1-HYL1 miRNA biogenesis complex > endoribonuclease component DCL1
Identifier: 16.9.2.1.1
Parent bin: RNA processing > mRNA silencing > miRNA pathway > DCL1-HYL1 miRNA biogenesis complex
